# Nitrogen metabolism - Hypericibacter adhaerens
KEGG pathway hadh00910
Organism: Hypericibacter adhaerens (Prokaryotes > Bacteria > Alphaproteobacteria > Hypericibacter)
Projected from a reference pathway through KEGG orthologs, so not all of it need apply to this organism.
Class: Metabolism > Energy metabolism

The biological process of the nitrogen cycle is a complex interplay among different microorganisms catalyzing different reactions, where nitrogen is found in various oxidation states ranging from +5 in nitrate to -3 in ammonia. The core nitrogen cycle involves four reduction pathways and two oxidation pathways. Nitrogen fixation is the process of reducing atmospheric molecular nitrogen to ammonia, a biologically useful reduced form incorporated into amino acids and other vital compounds. The ability of fixing atmospheric nitrogen by the nitrogenase enzyme complex is present in restricted prokaryotes (diazotrophs). The other reduction pathways are assimilatory nitrate reduction and dissimilatory nitrate reduction both for conversion to ammonia, and denitrification. Denitrification is a respiration in which nitrate or nitrite is reduced as a terminal electron acceptor under low oxygen or anoxic conditions, producing gaseous nitrogen compounds (N2, NO and N2O) to the atmosphere. The two oxidation pathways are nitrification and anaerobic ammonium oxidation (anammox). Nitrification is the oxidation of ammonia (NH3) with oxygen into nitrite followed by the oxidation of nitrite into nitrate. The first step is performed by ammonia-oxidizing microorganisms (e.g., Nitrosomonas and Nitrosococcus) and the second step by nitrite-oxidizing microorganisms (e.g., Nitrobacter). Anammox is a biochemical process of oxidizing ammonium (NH4+) into dinitrogen gas (N2) using nitrite as an electron acceptor. It occurs in the anammoxosome, a membrane bound compartment inside the cytoplasm, of anammox bacteria (e.g., Planctomycetes).

Reactions
Nitric oxide => Nitrous oxide. 2 Nitric oxide + 2 Ferrocytochrome c + 2 H+ <=> Nitrous oxide + 2 Ferricytochrome c + H2O (R00294, EC 1.7.2.5). Catalysed by nitric oxide reductase subunit B: norB (FRZ61_47780).
Carbamoyl phosphate => Carbamate. ATP + Carbamate <=> ADP + Carbamoyl phosphate (R01395, EC 2.7.2.2). Catalysed by carbamate kinase: FRZ61_28330.
Ammonia => L-Glutamine. ATP + L-Glutamate + Ammonia <=> ADP + Orthophosphate + L-Glutamine (R00253, EC 6.3.1.2). Catalysed by glutamine synthetase: FRZ61_13580, FRZ61_17130, spuI (FRZ61_19650), FRZ61_23150, FRZ61_26710, FRZ61_27310, FRZ61_28300, FRZ61_29580, FRZ61_34030.
L-Glutamate <=> Ammonia. L-Glutamate + NAD+ + H2O <=> 2-Oxoglutarate + Ammonia + NADH + H+ (R00243, EC 1.4.1.2). Catalysed by glutamate dehydrogenase: FRZ61_51410.
L-Glutamate <=> Ammonia. L-Glutamate + NADP+ + H2O <=> 2-Oxoglutarate + Ammonia + NADPH + H+ (R00248, EC 1.4.1.13). Catalysed by glutamate synthase (NADPH) large chain: FRZ61_02280; glutamate synthase (NADPH) small chain: FRZ61_02260.
L-Glutamine => L-Glutamate. 2 L-Glutamate + NADP+ <=> L-Glutamine + 2-Oxoglutarate + NADPH + H+ (R00114, EC 1.4.1.13). Catalysed by glutamate synthase (NADPH) large chain: FRZ61_02280; glutamate synthase (NADPH) small chain: FRZ61_02260.
CO2 => HCO3-. HCO3- + H+ <=> CO2 + H2O (R10092, EC 4.2.1.1). Catalysed by carbonic anhydrase: can-2 (FRZ61_27530); carbonic anhydrase: FRZ61_45370.
2-Nitropropane => Nitrite. Ethylnitronate + Oxygen + Reduced FMN <=> Acetaldehyde + Nitrite + FMN + H2O (R00025, EC 1.13.12.16). Catalysed by nitronate monooxygenase: FRZ61_13440, FRZ61_15670, FRZ61_32700, FRZ61_32740.
